Pathway: Butanoate metabolism - Granulicatella elegans
KEGG pathway geg00650
Organism: Granulicatella elegans (Prokaryotes > Bacteria > Bacilli > Granulicatella)
The steps and any description are KEGG's general ones. This genome's genes are matched to them by orthology.
Class: Metabolism > Carbohydrate metabolism

Reactions
  Acetyl-CoA <=> Acetoacetyl-CoA. 2 Acetyl-CoA <=> CoA + Acetoacetyl-CoA (R00238, EC 2.3.1.9). Catalysed by acetyl-CoA C-acetyltransferase: LK443_01130.
  Acetoacetyl-CoA + Acetyl-CoA => (S)-3-Hydroxy-3-methylglutaryl-CoA. (S)-3-Hydroxy-3-methylglutaryl-CoA + CoA <=> Acetyl-CoA + H2O + Acetoacetyl-CoA (R01978, EC 2.3.3.10). Catalysed by hydroxymethylglutaryl-CoA synthase: LK443_01110.
  Pyruvate => Acetyl-CoA. Acetyl-CoA + Formate <=> CoA + Pyruvate (R00212, EC 2.3.1.54). Catalysed by formate C-acetyltransferase: pflB (LK443_02880).
  Butanal => Butanoyl-CoA. Butanal + CoA + NAD+ <=> Butanoyl-CoA + NADH + H+ (R01172, EC 1.2.1.10). Catalysed by acetaldehyde dehydrogenase / alcohol dehydrogenase: adhE (LK443_07220).
